Organism: Prasinoderma coloniale
Source: MapMan bin assignment (PLAZA 5.0)

Dynamin-like protein (1):
PRCOL_00001753

PEX11-repression factor (1):
PRCOL_00002026

MapMan bin: Cell cycle organisation > organelle division > mitochondrion and peroxisome division
Identifier: 13.6.2
Parent bin: Cell cycle organisation > organelle division
Child terms with annotated genes: Cell cycle organisation > organelle division > mitochondrion and peroxisome division > dynamin-like protein (DRP3) (1); Cell cycle organisation > organelle division > mitochondrion and peroxisome division > PEX11-repression factor (FHA3) (1)
